Starch and sucrose metabolism in Amycolatopsis australiensis DSM 44671
Subsystem of EMBL GEMs Amycolatopsis australiensis DSM 44671, a genome-scale metabolic model of Amycolatopsis australiensis DSM 44671. It holds 3 reactions and 4 genes.
The model file names no subsystems; reactions are grouped by the subsystem or pathway that their identifiers have in BiGG, VMH, KEGG or MetaCyc, so a group may be only a fragment of its pathway.

1. Beta-glucosidase, EC 3.2.1.74
   H2O + Cellobiose -> 2 D-Glucose  (cytosol)
   Genes: WP_072475940.1 or WP_072479100.1

2. Alpha glucosidase, EC 3.2.1.20
   H2O + Maltose -> 2 D-Glucose  (cytosol)
   Genes: WP_072477288.1

3. Maltose phosphorylase, EC 2.4.1.8
   Maltose + Phosphate -> D-Glucose + Beta D Glucose 1 phosphate  (cytosol)
   Genes: WP_072477862.1